Organism: Rattus norvegicus (translated from human by orthology)

Regulation collected from pathway and interaction resources:
Myc (Myc proto-oncogene protein) regulates transcription of [this gene product] [ENCODE-proximal, HTRIdb; PMID 18414489]
Binding partners, no direction known: A0A8I5ZUP3 [HINT, SPIKE; PMID 17353931, 33961781, 17145710]

Target: A6KH24
Identifier: A6KH24